# Homologous recombination - Vibrio furnissii
KEGG pathway vfu03440
Organism: Vibrio furnissii (Prokaryotes > Bacteria > other Gammaproteobacteria > Vibrio)
Derived from the reference map by orthology, which does not show that the pathway is active here.
Class: Genetic Information Processing > Replication and repair

Genes
vfu_A00878: ssDNA exonuclease RecJ [K07462; EC 3.1.-.-]
vfu_A03120: single strand DNA-binding protein - SSB [K03111]
vfu_A00311: DNA replication and repair protein RecF [K03629]
vfu_A00838: DNA repair protein RecO [K03584]
vfu_A02543: Recombinational DNA repair protein [K06187]
vfu_A02979: recombinase A [K03553]
vfu_A00423: DNA polymerase I [K02335; EC 2.7.7.7]
vfu_A02352: Holliday junction DNA helicase motor protein [K03550]
vfu_A02351: Holliday junction DNA helicase B [K03551; EC 5.6.2.4]
vfu_A02353: Holliday junction resolvase [K01159; EC 3.1.21.10]
vfu_A00542: ATP-dependent DNA helicase RecG [K03655; EC 5.6.2.4]
vfu_A02834: exodeoxyribonuclease V, beta subunit [K03582; EC 3.1.11.5]
vfu_A02835: exodeoxyribonuclease V, 125 kDa subunit [K03583; EC 3.1.11.5]
vfu_A02833: exodeoxyribonuclease V, 67 kDa subunit [K03581; EC 3.1.11.5]
vfu_A01084: DNA polymerase III subunit alpha [K02337; EC 2.7.7.7]
vfu_A00312: DNA polymerase III, beta chain [K02338; EC 2.7.7.7]
vfu_A02545: DNA polymerase III subunits gamma and tau [K02343; EC 2.7.7.7]
vfu_A02648: DNA polymerase III, delta subunit [K02340; EC 2.7.7.7]
vfu_A01314: DNA polymerase III, delta prime subunit [K02341; EC 2.7.7.7]
vfu_A01763: DNA polymerase III subunit epsilon [K02342; EC 2.7.7.7]
vfu_B00901: DNA polymerase III, alpha subunit [K02342; EC 2.7.7.7]
vfu_B01248: DNA polymerase III, epsilon subunit [K02342; EC 2.7.7.7]
vfu_A01094: DNA polymerase III, epsilon subunit [K02342; EC 2.7.7.7]
vfu_A00065: DNA polymerase III subunit epsilon [K02342; EC 2.7.7.7]
vfu_A01172: DNA polymerase III, epsilon chain [K02342; EC 2.7.7.7]
vfu_A00760: DNA polymerase III subunit chi [K02339; EC 2.7.7.7]
vfu_A00953: DNA polymerase III subunit psi [K02344; EC 2.7.7.7]
vfu_A00586: primosome assembly protein PriA [K04066; EC 5.6.2.4]
vfu_A03151: primosomal replication protein N [K02686]
vfu_A02362: primosomal replication protein N`` [K04067]
